Subunit: HOOK2
Organism: Homo sapiens

Predicted complexes listed under this subunit:
POC5, HOOK2 [hu.MAP3]
FHIP2A, HOOK2 [hu.MAP3]
FHIP1A, FHIP1B, HOOK2, AKTIP [hu.MAP]
IPO7, SPN, KNTC1, HOOK2, XPO4 [hu.MAP3]
FHIP1A, NAB1, HOOK3, HOOK2, AKTIP, HOOK1 [hu.MAP2]
FHIP1A, HOOK3, FHIP1B, HOOK2, AKTIP, HOOK1 [hu.MAP2]
RANBP6, IPO7, KNTC1, HOOK2, XPO4, FAM114A2, XPO7 [hu.MAP3]
FHIP1A, NAB1, NAB2, HOOK3, FHIP1B, HOOK2, AKTIP, HOOK1 [hu.MAP2]
FHIP2A, MAP3K15, FHIP2B, POC5, HOOK2, SIRAL2, TNFSF13B [hu.MAP3]